A KEGG organism pathway
Organism: Campylobacter helveticus (Prokaryotes > Bacteria > Campylobacterota > Campylobacter)
Projected from a reference pathway through KEGG orthologs, so not all of it need apply to this organism.

[Reaction sequence 1]
1) GTP => Formamidopyrimidine nucleoside triphosphate. GTP + H2O <=> Formamidopyrimidine nucleoside triphosphate (R00428, EC 3.5.4.16). Catalysed by GTP cyclohydrolase IA: folE (CHELV3228_0298); GTP cyclohydrolase I: CHELV3228_1181.
2) Formamidopyrimidine nucleoside triphosphate => 2,5-Diaminopyrimidine nucleoside triphosphate. Formamidopyrimidine nucleoside triphosphate + H2O <=> 2,5-Diaminopyrimidine nucleoside triphosphate + Formate (R05046, EC 3.5.4.16). Catalysed by GTP cyclohydrolase IA: folE; GTP cyclohydrolase I: CHELV3228_1181.
3) 2,5-Diaminopyrimidine nucleoside triphosphate <=> 2,5-Diamino-6-(5'-triphosphoryl-3',4'-trihydroxy-2'-oxopentyl)-amino-4-oxopyrimidine (R05048, EC 3.5.4.16). Catalysed by GTP cyclohydrolase IA: folE; GTP cyclohydrolase I: CHELV3228_1181.
4) 2,5-Diamino-6-(5'-triphosphoryl-3',4'-trihydroxy-2'-oxopentyl)-amino-4-oxopyrimidine => 7,8-Dihydroneopterin 3'-triphosphate. 7,8-Dihydroneopterin 3'-triphosphate + H2O <=> 2,5-Diamino-6-(5'-triphosphoryl-3',4'-trihydroxy-2'-oxopentyl)-amino-4-oxopyrimidine (R04639, EC 3.5.4.16). Catalysed by GTP cyclohydrolase IA: folE; GTP cyclohydrolase I: CHELV3228_1181.
5) 7,8-Dihydroneopterin 3'-triphosphate => 6-Carboxy-5,6,7,8-tetrahydropterin. 7,8-Dihydroneopterin 3'-triphosphate + H2O <=> 6-Carboxy-5,6,7,8-tetrahydropterin + Acetaldehyde + Triphosphate (R09959, EC 4.1.2.50). Catalysed by 6-pyruvoyltetrahydropterin/6-carboxytetrahydropterin synthase: queD (CHELV3228_1502).
6) 6-Carboxy-5,6,7,8-tetrahydropterin => 7-Carboxy-7-carbaguanine. 6-Carboxy-5,6,7,8-tetrahydropterin <=> 7-Carboxy-7-carbaguanine + Ammonia (R10002, EC 4.3.99.3). Catalysed by 7-carboxy-7-deazaguanine synthase: queE (CHELV3228_1503).
7) 7-Carboxy-7-carbaguanine => 7-Cyano-7-carbaguanine. 2 ATP + Ammonia + 7-Carboxy-7-carbaguanine <=> 2 AMP + 2 Diphosphate + 7-Cyano-7-carbaguanine (R09978, EC 6.3.4.20). Catalysed by 7-cyano-7-deazaguanine synthase: queC (CHELV3228_0126).
8) 7-Cyano-7-carbaguanine => 7-Aminomethyl-7-carbaguanine. 7-Aminomethyl-7-carbaguanine + 2 NADP+ <=> 7-Cyano-7-carbaguanine + 2 NADPH + 2 H+ (R07605, EC 1.7.1.13). Catalysed by 7-cyano-7-deazaguanine reductase: queF (CHELV3228_0006).

[Reaction sequence 2]
1) GTP => (8S)-3',8-Cyclo-7,8-dihydroguanosine 5'-triphosphate. GTP + S-Adenosyl-L-methionine + Reduced acceptor <=> (8S)-3',8-Cyclo-7,8-dihydroguanosine 5'-triphosphate + 5'-Deoxyadenosine + L-Methionine + Acceptor (R09394, EC 4.1.99.22). Catalysed by GTP 3',8-cyclase: moaA (CHELV3228_1504).
2) (8S)-3',8-Cyclo-7,8-dihydroguanosine 5'-triphosphate => Precursor Z. (8S)-3',8-Cyclo-7,8-dihydroguanosine 5'-triphosphate + H2O <=> Precursor Z + Diphosphate (R11372, EC 4.6.1.17). Catalysed by cyclic pyranopterin monophosphate synthase: moaC (CHELV3228_1807).
3) Precursor Z => Molybdopterin. Precursor Z + 2 Thiocarboxy-[sulfur-carrier protein] <=> Molybdopterin + 2 Sulfur-carrier protein (R09395, EC 2.8.1.12). Catalysed by molybdopterin synthase catalytic subunit: moaE (CHELV3228_0131).
4) Molybdopterin => Adenylated molybdopterin. ATP + Molybdopterin <=> Diphosphate + Adenylated molybdopterin (R09726, EC 2.7.7.75). Catalysed by molybdopterin adenylyltransferase: mogA (CHELV3228_0941).
5) Adenylated molybdopterin => Molybdoenzyme molybdenum cofactor. Adenylated molybdopterin + Molybdate <=> Molybdoenzyme molybdenum cofactor + AMP + H2O (R09735, EC 2.10.1.1). Catalysed by molybdopterin molybdotransferase: moeA2 (CHELV3228_1334), moeA (CHELV3228_0130).

[Reaction sequence 3 (genes listed for only part of it)]
1) GTP => Formamidopyrimidine nucleoside triphosphate. Reaction R00428 (folE, CHELV3228_1181), as in step 1 of reaction sequence 1.
2) Formamidopyrimidine nucleoside triphosphate => 2,5-Diaminopyrimidine nucleoside triphosphate. Reaction R05046 (folE, CHELV3228_1181), as in step 2 of reaction sequence 1.
3) 2,5-Diaminopyrimidine nucleoside triphosphate => 2,5-Diamino-6-(5'-triphosphoryl-3',4'-trihydroxy-2'-oxopentyl)-amino-4-oxopyrimidine. Reaction R05048 (folE, CHELV3228_1181), as in step 3 of reaction sequence 1.
4) 2,5-Diamino-6-(5'-triphosphoryl-3',4'-trihydroxy-2'-oxopentyl)-amino-4-oxopyrimidine => 7,8-Dihydroneopterin 3'-triphosphate. Reaction R04639 (folE, CHELV3228_1181), as in step 4 of reaction sequence 1.
5) 7,8-Dihydroneopterin 3'-triphosphate => Dihydroneopterin phosphate. Reaction R04638. No gene is listed for this step.
6) Dihydroneopterin phosphate => 7,8-Dihydroneopterin. Reaction R04621. No gene is listed for this step.
7) 7,8-Dihydroneopterin => 6-(Hydroxymethyl)-7,8-dihydropterin. 7,8-Dihydroneopterin <=> Glycolaldehyde + 6-(Hydroxymethyl)-7,8-dihydropterin (R03504, EC 4.1.2.25). Catalysed by 7,8-dihydroneopterin aldolase/epimerase/oxygenase: folB (CHELV3228_1130).
8) 6-(Hydroxymethyl)-7,8-dihydropterin => 6-Hydroxymethyl-7,8-dihydropterin diphosphate. ATP + 6-(Hydroxymethyl)-7,8-dihydropterin <=> AMP + 6-Hydroxymethyl-7,8-dihydropterin diphosphate (R03503, EC 2.7.6.3). Catalysed by 2-amino-4-hydroxy-6-hydroxymethyldihydropteridine diphosphokinase: folK (CHELV3228_1258).
9) From the product of step 7: 6-(Hydroxymethyl)-7,8-dihydropterin => Dihydropteroate. 6-(Hydroxymethyl)-7,8-dihydropterin + 4-Aminobenzoate <=> Dihydropteroate + H2O (R03066, EC 2.5.1.15). Catalysed by dihydropteroate synthase: folP (CHELV3228_1309).
10) From the product of step 8: 6-Hydroxymethyl-7,8-dihydropterin diphosphate => Dihydropteroate. 6-Hydroxymethyl-7,8-dihydropterin diphosphate + 4-Aminobenzoate <=> Diphosphate + Dihydropteroate (R03067, EC 2.5.1.15). Catalysed by dihydropteroate synthase: folP.
11) Dihydropteroate => Dihydrofolate. ATP + Dihydropteroate + L-Glutamate <=> ADP + Orthophosphate + Dihydrofolate (R02237, EC 6.3.2.12, 6.3.2.17). Catalysed by dihydrofolate synthase / folylpolyglutamate synthase: folC (CHELV3228_1297).
12) Dihydrofolate <=> Tetrahydrofolate. Reaction R00936 or R00939. No gene is listed for this step.

[Further reactions]
- GTP => 2,5-Diamino-6-(5-phospho-D-ribosylamino)pyrimidin-4(3H)-one. GTP + 4 H2O <=> Formate + 2,5-Diamino-6-(5-phospho-D-ribosylamino)pyrimidin-4(3H)-one + 2 Orthophosphate (R00425, EC 3.5.4.25). Catalysed by GTP cyclohydrolase II: ribA (CHELV3228_1553); 3,4-dihydroxy 2-butanone 4-phosphate synthase / GTP cyclohydrolase II: ribAB (CHELV3228_0425).
- 7,8-Dihydroneopterin 3'-triphosphate => 6-Pyruvoyltetrahydropterin. 7,8-Dihydroneopterin 3'-triphosphate <=> 6-Pyruvoyltetrahydropterin + Triphosphate (R04286, EC 4.2.3.12). Catalysed by 6-pyruvoyltetrahydropterin/6-carboxytetrahydropterin synthase: queD.
- 7,8-Dihydroneopterin => 7,8-Dihydroxanthopterin. 7,8-Dihydroneopterin + Oxygen <=> 7,8-Dihydroxanthopterin + Formate + Glycolaldehyde (R11037, EC 1.13.11.81). Catalysed by 7,8-dihydroneopterin aldolase/epimerase/oxygenase: folB.
- 7,8-Dihydroneopterin <=> 7,8-Dihydromonapterin (R11073, EC 5.1.99.8). Catalysed by 7,8-dihydroneopterin aldolase/epimerase/oxygenase: folB.
- Tetrahydrofolate <=> THF-L-glutamate. ATP + Tetrahydrofolate + L-Glutamate <=> ADP + Orthophosphate + THF-L-glutamate (R00942, EC 6.3.2.17). Catalysed by dihydrofolate synthase / folylpolyglutamate synthase: folC.
- Molybdoenzyme molybdenum cofactor => Guanylyl molybdenum cofactor. Molybdoenzyme molybdenum cofactor + GTP <=> Guanylyl molybdenum cofactor + Diphosphate (R11581, EC 2.7.7.77). Catalysed by molybdenum cofactor guanylyltransferase: mobA (CHELV3228_1224).
- THF-polyglutamate <=> THF-polyglutamate. ATP + THF-polyglutamate(n) + L-Glutamate <=> ADP + Orthophosphate + THF-polyglutamate(n+1) (R04241, EC 6.3.2.17). Catalysed by dihydrofolate synthase / folylpolyglutamate synthase: folC.

Name of this pathway: Folate biosynthesis - Campylobacter helveticus
KEGG pathway chv00790
Class: Metabolism > Metabolism of cofactors and vitamins

[Modules complete in this genome]
- Molybdenum cofactor biosynthesis, GTP => molybdenum cofactor (M00880)
- PreQ1 biosynthesis, GTP => 7-Aminomethyl-7-deazaguanine (M00988)
